Pathway: O-Antigen nucleotide sugar biosynthesis - Corynebacterium auris
KEGG pathway caui00541
Organism: Corynebacterium auris (Prokaryotes > Bacteria > Actinomycetota > Corynebacterium)
Genes are placed on KEGG's reference pathway by orthology. The organism may not use every step.
Only part of this genome's gene assignments is listed here.
Class: Metabolism > Glycan biosynthesis and metabolism

dTDP-L-Rha biosynthesis, Glc-1P => dTDP-L-Rha (module M00793, complete in this genome):
Step 1: D-Glucose 1-phosphate => dTDP-glucose. dTTP + D-Glucose 1-phosphate <=> Diphosphate + dTDP-glucose (R02328, EC 2.7.7.24). Catalysed by glucose-1-phosphate thymidylyltransferase: rmlA1 (CAURIS_01200).
Step 2: dTDP-glucose => dTDP-4-oxo-6-deoxy-D-glucose. dTDP-glucose <=> dTDP-4-oxo-6-deoxy-D-glucose + H2O (R06513, EC 4.2.1.46). Catalysed by dTDP-glucose 4,6-dehydratase: rmlB (CAURIS_01280).
Step 3: dTDP-4-oxo-6-deoxy-D-glucose <=> dTDP-4-dehydro-beta-L-rhamnose (R06514, EC 5.1.3.13). Catalysed by dTDP-4-dehydrorhamnose 3,5-epimerase/reductase: rmlD (CAURIS_01205).
Step 4: dTDP-4-dehydro-beta-L-rhamnose => dTDP-L-rhamnose. dTDP-L-rhamnose + NADP+ <=> dTDP-4-dehydro-beta-L-rhamnose + NADPH + H+ (R02777, EC 1.1.1.133). Catalysed by dTDP-4-dehydrorhamnose 3,5-epimerase/reductase: rmlD.

Further reactions:
- UDP-glucose => UDP-glucuronate. UDP-glucose + H2O + 2 NAD+ <=> UDP-glucuronate + 2 NADH + 2 H+ (R00286, EC 1.1.1.22). Catalysed by UDPglucose 6-dehydrogenase: tuaD (CAURIS_10200).
- D-Mannose 1-phosphate <=> GDP-mannose. GTP + D-Mannose 1-phosphate <=> Diphosphate + GDP-mannose (R00885, EC 2.7.7.13). Catalysed by mannose-1-phosphate guanylyltransferase: hddC (CAURIS_02775).
- D-Glucose 1-phosphate <=> UDP-glucose. UTP + D-Glucose 1-phosphate <=> Diphosphate + UDP-glucose (R00289, EC 2.7.7.9). Catalysed by UTP--glucose-1-phosphate uridylyltransferase: gtaB (CAURIS_03550).
- N-Acetyl-alpha-D-glucosamine 1-phosphate => UDP-N-acetyl-alpha-D-glucosamine. UTP + N-Acetyl-alpha-D-glucosamine 1-phosphate <=> Diphosphate + UDP-N-acetyl-alpha-D-glucosamine (R00416, EC 2.7.7.23). Catalysed by bifunctional UDP-N-acetylglucosamine pyrophosphorylase / glucosamine-1-phosphate N-acetyltransferase: glmU (CAURIS_03870).

Modules complete in this genome:
- dTDP-L-Rha biosynthesis, Glc-1P => dTDP-L-Rha (M00793)
